5-phospho-alpha-D-ribose 1-diphosphate biosynthesis in Trebonia kvetii

Class: Metabolic intermediate biosynthesis. Proteins placed by automatic annotation (unreviewed entries).

Sub-pathway: 5-phospho-alpha-D-ribose 1-diphosphate from D-ribose 5-phosphate (route I)
Step 1 of 1: ribose-phosphate diphosphokinase (EC 2.7.6.1). Genes: prs (EAS64_15375, A0A6P2BXN3)
  D-ribose 5-phosphate + ATP = 5-phospho-alpha-D-ribose 1-diphosphate + AMP + H(+) [RHEA:15609]
